# Phenylalanine, tyrosine and tryptophan biosynthesis - Bacteriovorax sp. As-1
KEGG pathway bavx00400
Organism: Bacteriovorax sp. As-1
Projected from a reference pathway through KEGG orthologs, so not all of it need apply to this organism.
Only part of this genome's gene assignments is listed here.
Class: Metabolism > Amino acid metabolism

[Reactions]
- Phenylpyruvate <=> L-Phenylalanine. L-Phenylalanine + 2-Oxoglutarate <=> Phenylpyruvate + L-Glutamate (R00694, EC 2.6.1.9). Catalysed by histidinol-phosphate aminotransferase: hisC (ACN20O_06260).
- 3-(4-Hydroxyphenyl)pyruvate <=> L-Tyrosine. L-Tyrosine + 2-Oxoglutarate <=> 3-(4-Hydroxyphenyl)pyruvate + L-Glutamate (R00734, EC 2.6.1.9). Catalysed by histidinol-phosphate aminotransferase: hisC.
